One subsystem of EMBL GEMs Roseivivax isoporae LMG 25204, a genome-scale metabolic model of Roseivivax isoporae LMG 25204: 19 reactions and 27 genes.
The model file names no subsystems; reactions are grouped by the subsystem or pathway that their identifiers have in BiGG, VMH, KEGG or MetaCyc, so a group may be only a fragment of its pathway.

reaction | equation | compartment | EC | gene rule | PMID
3-deoxy-D-arabino-heptulosonate 7-phosphate synthetase | D-Erythrose 4-phosphate + H2O + Phosphoenolpyruvate → 2-Dehydro-3-deoxy-D-arabino-heptonate 7-phosphate + Phosphate | cytosol | 2.5.1.54 | WP_043769681.1 | -
3-dehydroquinate synthase | 2-Dehydro-3-deoxy-D-arabino-heptonate 7-phosphate → 3-Dehydroquinate + Phosphate | cytosol | 4.2.3.4 | WP_043765582.1 | -
3-dehydroquinate dehydratase, irreversible | 3-Dehydroquinate → 3-Dehydroshikimate + H2O | cytosol | 4.2.1.10 | WP_043772644.1 | -
Shikimate dehydrogenase | 3-Dehydroshikimate + H+ + NADPH ⇌ NADP+ + Shikimate | cytosol | 1.1.1.282 | WP_043771136.1 or WP_043773095.1 | -
Shikimate kinase | ATP + Shikimate → ADP + H+ + Shikimate 5-phosphate | cytosol | 2.7.1.71 | WP_043765580.1 | -
3-phosphoshikimate 1-carboxyvinyltransferase | Phosphoenolpyruvate + Shikimate 5-phosphate ⇌ 5-O-(1-Carboxyvinyl)-3-phosphoshikimate + Phosphate | cytosol | 2.5.1.19 | WP_043767612.1 | -
Chorismate synthase | 5-O-(1-Carboxyvinyl)-3-phosphoshikimate → Chorismate + Phosphate | cytosol | 4.2.3.5 | WP_043765221.1 | -
Anthranilate synthase | Chorismate + L-Glutamine → Anthranilate + L-Glutamate + H+ + Pyruvate | cytosol | 4.1.3.27 | WP_043774062.1 or (WP_043773988.1 and WP_043775255.1) | -
Anthranilate phosphoribosyltransferase | Anthranilate + 5-Phospho-alpha-D-ribose 1-diphosphate → Diphosphate + N-(5-Phospho-D-ribosyl)anthranilate | cytosol | 2.4.2.18 | WP_043775257.1 | -
Phosphoribosylanthranilate isomerase (irreversible) | N-(5-Phospho-D-ribosyl)anthranilate → 1-(2-Carboxyphenylamino)-1-deoxy-D-ribulose 5-phosphate | cytosol | 5.3.1.24 | WP_043767336.1 | -
Indole-3-glycerol-phosphate synthase | 1-(2-Carboxyphenylamino)-1-deoxy-D-ribulose 5-phosphate + H+ → C'-(3-Indolyl)-glycerol 3-phosphate + CO2 + H2O | cytosol | 4.1.1.48 | WP_043775259.1 | -
Tryptophan synthase (indoleglycerol phosphate) | C'-(3-Indolyl)-glycerol 3-phosphate + L-Serine → Glyceraldehyde 3-phosphate + H2O + L-Tryptophan | cytosol | 4.2.1.20 | WP_043765200.1 and WP_043765217.1 | -
Tryptophan synthase (indoleglycerol phosphate) | C'-(3-Indolyl)-glycerol 3-phosphate → Glyceraldehyde 3-phosphate + Indole | cytosol | 4.2.1.20 | WP_043765217.1 | -
Tryptophan synthase (indole) | Indole + L-Serine → H2O + L-Tryptophan | cytosol | 4.2.1.20 | WP_043765200.1 | -
Phenylalanine transaminase | 2-Oxoglutarate + L-Phenylalanine ⇌ L-Glutamate + Phenylpyruvate | cytosol | 2.6.1.9 | WP_043765284.1 or WP_043766145.1 or WP_043771948.1 or WP_043772081.1 or WP_043772759.1 or WP_043772857.1 or WP_043773415.1 or WP_043773985.1 | -
Tyrosine transaminase | 2-Oxoglutarate + L-Tyrosine ⇌ 3-(4-Hydroxyphenyl)pyruvate + L-Glutamate | cytosol | 2.6.1.1, 2.6.1.5, 2.6.1.57 | WP_043766145.1 or WP_043771948.1 or WP_043772759.1 or WP_043773415.1 or WP_043773985.1 | -
Chorismate mutase | Chorismate → Prephenate | cytosol | 5.4.99.5 | WP_043767498.1 or WP_043767796.1 | -
Prephenate dehydrogenase | NAD+ + Prephenate → 3-(4-Hydroxyphenyl)pyruvate + CO2 + NADH | cytosol | 1.3.1.12 | WP_043767612.1 or WP_043767796.1 or WP_043773416.1 | -
Prephenate dehydratase | H+ + Prephenate → CO2 + H2O + Phenylpyruvate | cytosol | 4.2.1.91 | WP_043767498.1 | -

Genes: WP_043775257.1, WP_043774062.1, WP_043773988.1, WP_043775255.1, WP_043767498.1, WP_043767796.1, WP_043765221.1, WP_043769681.1, WP_043765582.1, WP_043772644.1, WP_043775259.1, WP_043765284.1, WP_043766145.1, WP_043771948.1, WP_043772081.1, WP_043772759.1, WP_043772857.1, WP_043773415.1, WP_043773985.1, WP_043767612.1, WP_043773416.1, WP_043767336.1, WP_043771136.1, WP_043773095.1, WP_043765580.1, WP_043765200.1, WP_043765217.1

Subsystem: Tyrosine, Tryptophan, and Phenylalanine Metabolism